A KEGG organism pathway
Organism: Danio rerio (zebrafish) (Eukaryotes > Animals > Fishes > Cypriniformes)
Derived from the reference map by orthology, which does not show that the pathway is active here.

[Interactions and regulation]
tnfa activates tnfrsf1a and tnfrsf1b.
tnfrsf1a activates tradd.
tradd activates traf2b/traf2a/LOC100005446.
traf2b/traf2a/LOC100005446 indirectly activates mtor, mapk9 group (mapk9, mapk8a, mapk10, mapk8b) and chuk/ikbkg/ikbkb.
mtor inhibits irs4a group (irs4a, irs2a, irs1, irs2b, irs4b).
chuk/ikbkg/ikbkb activates nfkbiab/nfkbiaa/nfkbie by phosphorylation.
chuk/ikbkg/ikbkb inhibits irs4a group by phosphorylation.
mapk9 group inhibits irs4a group by phosphorylation.
tnfrsf1b activates traf2b/traf2a/LOC100005446.
rela/nfkb1 dissociates from nfkbiab/nfkbiaa/nfkbie.
rela/nfkb1 induces expression of socs3a/socs3b.
socs3a/socs3b inhibits irs4a group, lepr and jak2b/jak2a.
lepr activates jak2b/jak2a.
lepr indirectly activates pparab/pparaa and stk11.
jak2b/jak2a activates stat3 and ptpn11a/ptpn11b by phosphorylation.
stat3 induces expression of socs3a/socs3b, pomcb/pomca and cpt1b group (cpt1b, cpt1a2b, cpt1aa, cpt1ab, 100333227 [CPT1A]).
stat3 represses expression of ppargc1a, agrp and npy.
cpt1b group is linked to acsbg1 group (acsbg1, acsl2, acsl4b, acsbg2, acsl4a, acsl1b, acsl5, acsl1a, acsl3b, acsl6, acsl3a) via Acyl-CoA.
acsbg1 group is linked to Fatty acid (relation type not given).
pparab/pparaa induces expression of cpt1b group.
pparab/pparaa is linked to Long-chain fatty acid (relation type not given).
stk11 activates prkaa1 group (prkaa1, prkab2, prkab1b, prkag1, prkab1a, prkag3a, prkag2b, prkag2a, prkaa2, prkag3b) by phosphorylation.
prkaa1 group indirectly activates slc2a1b/slc2a1c/slc2a1a.
prkaa1 group indirectly inhibits pck1/pck2 and g6pc1b group (g6pc1b, g6pc1a.1, g6pc1a.2, g6pc3).
prkaa1 group inhibits acacb by phosphorylation.
acacb is linked to cpt1b group via Malonyl-CoA.
prkcq activates chuk/ikbkg/ikbkb and mapk9 group.
prkcq is linked to Diacylglycerol (relation type not given).
akt3b group (akt3b, akt1, akt2, akt2l, akt3a) is linked to N-Acylsphingosine (relation type not given).
cd36 is linked to Fatty acid (relation type not given).
lepa/lepb activates lepr.
adipoqa/adipoqb activates adipor1b/adipor1a/adipor2.
adipor1b/adipor1a/adipor2 indirectly activates pparab/pparaa.
adipor1b/adipor1a/adipor2 binds appl1.
Calcium cation activates camkk2.
camkk2 activates prkaa1 group by phosphorylation.
rxrga group (rxrga, rxrba, rxrgb, rxraa) is linked to 9-cis-Retinoic acid (relation type not given).

[Genes]
g6pc1b (100000750): Glucose-6-phosphatase b [K01084; EC 3.1.3.9]
prkaa1 (100001198): 5'-AMP-activated protein kinase catalytic subunit alpha-1 [K07198; EC 2.7.11.31]
LOC100005446 (100005446): TNF receptor-associated factor 2-like isoform X1 [K03173; EC 2.3.2.27]
acsbg1 (100006023): long-chain-fatty-acid--CoA ligase ACSBG1 isoform X1 [K15013; EC 6.2.1.3]
pomcb (100034412): proopiomelanocortin b precursor [K05228]
tnfrsf1b (100037357): tumor necrosis factor receptor superfamily member 1B precursor [K05141]
agrp (100149042): agouti-related protein precursor [K05231]
mapk9 (100149273): mitogen-activated protein kinase 9 [K04440; EC 2.7.11.24]
akt3b (100149794): RAC-gamma serine/threonine-protein kinase [K04456; EC 2.7.11.1]
lepa (100150233): leptin a precursor [K05424]
prkab2 (100170795): 5'-AMP-activated protein kinase subunit beta-2 [K07199]
slc2a1b (100321338): solute carrier family 2, facilitated glucose transporter member 1 [K07299]
irs4a (100329897): insulin receptor substrate 2-B [K07187]
acsl2 (100332846): long-chain-fatty-acid--CoA ligase 6 isoform X1 [K01897; EC 6.2.1.3]
100333227: carnitine O-palmitoyltransferase 1, liver isoform [K08765; EC 2.3.1.21]
slc2a1c (100334818): solute carrier family 2, facilitated glucose transporter member 1-like [K07299]
camkk2 (101884909): calcium/calmodulin-dependent protein kinase kinase 2-like [K07359; EC 2.7.11.17]
akt1 (101910198): RAC-alpha serine/threonine-protein kinase [K04456; EC 2.7.11.1]
npy (30281): pro-neuropeptide Y precursor [K05232]
jak2b (30298): tyrosine-protein kinase JAK2 [K04447; EC 2.7.10.2]
jak2a (30307): tyrosine-protein kinase JAK2a [K04447; EC 2.7.10.2]
rxrga (30464): retinoic acid receptor RXR-gamma-A [K08524]
rxrba (30530): retinoic acid receptor RXR-beta-A isoform 2 [K08525]
stat3 (30767): signal transducer and activator of transcription 3 [K04692]
nfkbiab (323099): nuclear factor of kappa light polypeptide gene enhancer in B-cells inhibitor, alpha b [K04734]
mtor (324254): serine/threonine-protein kinase mTOR [K07203; EC 2.7.11.1]
ptpn11a (333979): tyrosine-protein phosphatase non-receptor type 11 [K07293; EC 3.1.3.48]
acsl4b (334561): long-chain-fatty-acid--CoA ligase 4b [K01897; EC 6.2.1.3]
acsbg2 (335159): long-chain-fatty-acid--CoA ligase ACSBG2 [K15013; EC 6.2.1.3]
prkab1b (335232): 5'-AMP-activated protein kinase subunit beta-1b [K07199]
socs3a (335409): suppressor of cytokine signaling 3a [K04696]
pomca (353221): proopiomelanocortin a precursor [K05228]
pck1 (378727): phosphoenolpyruvate carboxykinase, cytosolic [GTP] [K01596; EC 4.1.1.32]
akt2 (378972): RAC-beta serine/threonine-protein kinase [K04456; EC 2.7.11.1]
irs2a (393285): insulin receptor substrate 2a [K07187]
chuk (393287): inhibitor of nuclear factor kappa-B kinase subunit alpha [K04467; EC 2.7.11.10]
ptpn11b (393426): tyrosine-protein phosphatase non-receptor type 11b [K07293; EC 3.1.3.48]
acsl4a (393622): long-chain-fatty-acid--CoA ligase 4 [K01897; EC 6.2.1.3]
akt2l (403146): v-akt murine thymoma viral oncogene homolog 2, like [K04456; EC 2.7.11.1]
tnfa (405785): tumor necrosis factor a (TNF superfamily, member 2) [K03156]
prkag1 (406440): 5'-AMP-activated protein kinase subunit gamma-1 [K07200]
nfkbiaa (406463): nuclear factor of kappa light polypeptide gene enhancer in B-cells inhibitor, alpha a [K04734]
tnfrsf1a (406471): tumor necrosis factor receptor superfamily member 1A precursor [K03158]
pck2 (406473): phosphoenolpyruvate carboxykinase [GTP], mitochondrial [K01596; EC 4.1.1.32]
socs3b (406596): suppressor of cytokine signaling 3b [K04696]
adipor1b (406821): adiponectin receptor protein 1b [K07297]
rela (415099): transcription factor p65 [K04735]
rxrgb (436617): retinoic acid receptor RXR-gamma-B [K08526]
cd36 (436636): platelet glycoprotein 4 [K06259]
adipor1a (436740): adiponectin receptor protein 1a [K07297]
prkab1a (436905): 5'-AMP-activated protein kinase subunit beta-1a [K07199]
g6pc1a.1 (445118): glucose-6-phosphatase a, catalytic subunit, tandem duplicate 1 isoform 1 [K01084; EC 3.1.3.9]
acsl1b (445175): long-chain-fatty-acid--CoA ligase 1b isoform X1 [K01897; EC 6.2.1.3]
acsl5 (447860): long-chain-fatty-acid--CoA ligase 5 isoform X1 [K01897; EC 6.2.1.3]
cpt1b (449677): carnitine O-palmitoyltransferase 1, muscle isoform [K08765; EC 2.3.1.21]
ikbkg (541530): NF-kappa-B essential modulator [K07210]
cpt1a2b (550361): carnitine O-palmitoyltransferase 1, liver isoform isoform X1 [K08765; EC 2.3.1.21]
stk11 (550537): serine/threonine-protein kinase STK11 isoform X1 [K07298; EC 2.7.11.1]
prkag3a (553319): 5'-AMP-activated protein kinase subunit gamma-1 isoform X1 [K07200]
ppargc1a (553418): peroxisome proliferator-activated receptor gamma coactivator 1-alpha isoform X3 [K07202]
acsl1a (555308): long-chain-fatty-acid--CoA ligase 1a isoform X2 [K01897; EC 6.2.1.3]
prkcq (555521): protein kinase C theta type [K18052; EC 2.7.11.13]
rxraa (555578): retinoic acid receptor RXR-alpha-A [K08524]
slc2a1a (555778): solute carrier family 2, facilitated glucose transporter member 1a [K07299]
acacb (556236): acetyl-CoA carboxylase 2 isoform X1 [K01946; EC 6.4.1.2, 6.3.4.14, 2.1.3.15]
traf2b (557526): TNF receptor-associated factor 2 isoform X1 [K03173; EC 2.3.2.27]
pparab (557714): peroxisome proliferator-activated receptor alpha b [K07294]
cpt1aa (558088): carnitine palmitoyltransferase 1Aa (liver) [K08765; EC 2.3.1.21]
irs1 (559281): insulin receptor substrate 1 [K16172]
acsl3b (559656): long-chain-fatty-acid--CoA ligase 3b isoform X1 [K01897; EC 6.2.1.3]
cpt1ab (560000): carnitine O-palmitoyltransferase 1, liver isoform isoform X1 [K08765; EC 2.3.1.21]
adipor2 (560140): adiponectin receptor protein 2 [K07297]
akt3a (560549): RAC-gamma serine/threonine-protein kinase [K04456; EC 2.7.11.1]
adipoqa (562602): adiponectin [K07296]
mapk8a (562720): mitogen-activated protein kinase 8 [K04440; EC 2.7.11.24]
g6pc1a.2 (563180): glucose-6-phosphatase catalytic subunit 1 [K01084; EC 3.1.3.9]
pparaa (563298): peroxisome proliferator-activated receptor alpha a [K07294]
ikbkb (563560): inhibitor of nuclear factor kappa-B kinase subunit beta [K07209; EC 2.7.11.10]
traf2a (564295): TNF receptor-associated factor 2 isoform X1 [K03173; EC 2.3.2.27]
lepb (564348): leptin b precursor [K05424]
nfkb1 (565756): nuclear factor NF-kappa-B p105 subunit isoform X1 [K02580]
acsl6 (566863): long-chain-fatty-acid--CoA ligase 6 [K01897; EC 6.2.1.3]
acsl3a (567157): long-chain-fatty-acid--CoA ligase 3a [K01897; EC 6.2.1.3]
lepr (567241): leptin receptor isoform X2 [K05062]
prkag2b (568316): 5'-AMP-activated protein kinase subunit gamma-1 isoform X2 [K07200]
mapk10 (569698): mitogen-activated protein kinase 10 isoform 1x [K04440; EC 2.7.11.24]
prkag2a (570761): 5'-AMP-activated protein kinase subunit gamma-2a isoform 2 [K07200]
appl1 (571540): DCC-interacting protein 13-alpha [K08733]
irs2b (572001): insulin receptor substrate 2 [K07187]
prkaa2 (572074): 5'-AMP-activated protein kinase catalytic subunit alpha-2 [K07198; EC 2.7.11.31]
tradd (58130): tumor necrosis factor receptor type 1-associated DEATH domain protein [K03171]
mapk8b (65236): mitogen-activated protein kinase 8 [K04440; EC 2.7.11.24]
prkag3b (678619): 5'-AMP-activated protein kinase subunit gamma-3b [K07200]
adipoqb (751715): adiponectin, C1Q and collagen domain containing, b precursor [K07296]
g6pc3 (790919): glucose-6-phosphatase 3 [K01084; EC 3.1.3.9]
nfkbie (790944): NF-kappa-B inhibitor epsilon [K05872]
irs4b (794462): LOW QUALITY PROTEIN: insulin receptor substrate 2-B-like [K07187]

[Compounds on the reference map, across all species]
Acyl-CoA; Calcium cation; Malonyl-CoA; Fatty acid; Diacylglycerol; N-Acylsphingosine; Long-chain fatty acid; 9-cis-Retinoic acid

The pathway described above: Adipocytokine signaling pathway - Danio rerio (zebrafish)
KEGG pathway dre04920
Class: Organismal Systems > Endocrine system

Increased adipocyte volume and number are positively correlated with leptin production, and negatively correlated with production of adiponectin. Leptin is an important regulator of energy intake and metabolic rate primarily by acting at hypothalamic nuclei. Leptin exerts its anorectic effects by modulating the levels of neuropeptides such as NPY, AGRP, and alpha-MSH. This leptin action is through the JAK kinase, STAT3 phosphorylation, and nuclear transcriptional effect. Adiponectin lowers plasma glucose and FFAs. These effects are partly accounted for by adiponectin-induced AMPK activation, which in turn stimulates skeletal muscle fatty acid oxidation and glucose uptake. Furthermore, activation of AMPK by adiponectin suppresses endogenous glucose production, concomitantly with inhibition of PEPCK and G6Pase expression. The proinflammatory cytokine TNFalpha has been implicated as a link between obesity and insulin resistance. TNFalpha interferes with early steps of insulin signaling. Several data have shown that TNFalpha inhibits IRS1 tyrosine phosphorylation by promoting its serine phosphorylation. Among the serine/threonine kinases activated by TNFalpha, JNK, mTOR and IKK have been shown to be involved in this phosphorylation.

[Related pathways]
MAPK signaling pathway; Insulin signaling pathway

[References]
Gual P et al. Positive and negative regulation of insulin signaling through IRS-1 phosphorylation. Biochimie 87:99-109 (2005) doi:10.1016/j.biochi.2004.10.019
Hardie DG et al. Management of cellular energy by the AMP-activated protein kinase system. FEBS Lett 546:113-20 (2003) doi:10.1016/S0014-5793(03)00560-X
Hurley RL et al. The Ca2+/calmodulin-dependent protein kinase kinases are AMP-activated protein kinase kinases. J Biol Chem 280:29060-6 (2005) doi:10.1074/jbc.M503824200
Schwartz MW et al. Central nervous system control of food intake. Nature 404:661-71 (2000) doi:10.1038/35007534
Munzberg H and Myers MG Jr. Molecular and anatomical determinants of central leptin resistance. Nat Neurosci 8:566-70 (2005) doi:10.1038/nn1454
Puigserver P et al. Insulin-regulated hepatic gluconeogenesis through FOXO1-PGC-1alpha interaction. Nature 423:550-5 (2003) doi:10.1038/nature01667
Yoon JC et al. Control of hepatic gluconeogenesis through the transcriptional coactivator PGC-1. Nature 413:131-8 (2001) doi:10.1038/35093050
Inoue H et al. Role of STAT-3 in regulation of hepatic gluconeogenic genes and carbohydrate metabolism in vivo. Nat Med 10:168-74 (2004) doi:10.1038/nm980
Zhou YT et al. Role of peroxisome proliferator-activated receptor alpha in disease of pancreatic beta cells. Proc Natl Acad Sci U S A 95:8898-903 (1998) PMID:9671776
Kelley DE and Mandarino LJ. Fuel selection in human skeletal muscle in insulin resistance: a reexamination. Diabetes 49:677-83 (2000) doi:10.2337/diabetes.49.5.677
Yamauchi T et al. Adiponectin stimulates glucose utilization and fatty-acid oxidation by activating AMP-activated protein kinase. Nat Med 8:1288-95 (2002) doi:10.1038/nm788
Yamauchi T et al. The fat-derived hormone adiponectin reverses insulin resistance associated with both lipoatrophy and obesity. Nat Med 7:941-6 (2001) doi:10.1038/90984
Minokoshi Y et al. AMP-kinase regulates food intake by responding to hormonal and nutrient signals in the hypothalamus. Nature 428:569-74 (2004) doi:10.1038/nature02440
Weisberg SP et al. Obesity is associated with macrophage accumulation in adipose tissue. J Clin Invest 112:1796-808 (2003) doi:10.1172/JCI19246
